NAD(+) biosynthesis in Staphylococcus saccharolyticus

Class: Cofactor biosynthesis. Proteins placed by automatic annotation (unreviewed entries).

Sub-pathway: nicotinate D-ribonucleotide from nicotinate
Step 1 of 1: nicotinate phosphoribosyltransferase (EC 6.3.4.21). Genes: NCTC11807_01096 (A0A380H381)
  5-phospho-alpha-D-ribose 1-diphosphate + nicotinate + ATP + H2O = nicotinate beta-D-ribonucleotide + ADP + phosphate + diphosphate [RHEA:36163]

Sub-pathway: deamido-NAD(+) from nicotinate D-ribonucleotide
Step 1 of 1: nicotinate-nucleotide adenylyltransferase (EC 2.7.7.18). Genes: nadD (NCTC11807_01431, A0A380H5R0)
  nicotinate beta-D-ribonucleotide + ATP + H(+) = deamido-NAD(+) + diphosphate [RHEA:22860]

Sub-pathway: NAD(+) from deamido-NAD(+) (ammonia route)
Step 1 of 1: NAD(+) synthase (EC 6.3.1.5). Genes: nadE (NCTC11807_01097, A0A380H3L7)
  deamido-NAD(+) + NH4(+) + ATP = AMP + diphosphate + NAD(+) + H(+) [RHEA:21188]
